Pathway: O-Antigen repeat unit biosynthesis - Streptococcus acidominimus
KEGG pathway saco00542
Organism: Streptococcus acidominimus (Prokaryotes > Bacteria > Bacilli > Streptococcus)
The steps and any description are KEGG's general ones. This genome's genes are matched to them by orthology.
Class: Metabolism > Glycan biosynthesis and metabolism

Genes
  rfe (SAME_00364): UDP-GlcNAc:undecaprenyl-phosphate/decaprenyl-phosphate GlcNAc-1-phosphate transferase [K02851; EC 2.7.8.33, 2.7.8.35]
